Target: A0A8I5ZXQ4
Organism: Rattus norvegicus (translated from human by orthology)
Evidence: text mining, prediction, high-throughput screens or automatic expansion of pathway diagrams; not curated as such by hand
Identifier: A0A8I5ZXQ4

Text-mined or predicted regulation:
A6HC66 regulates transcription of A0A8I5ZXQ4 [PAZAR, DoRothEA confidence D; PMID 21447827]
A6K6Z2 induces transcription of A0A8I5ZXQ4 [TFactS, DoRothEA confidence D; PMID 12351634]
Foxa1 regulates transcription of A0A8I5ZXQ4 [PAZAR, DoRothEA confidence D; PMID 21572391]
Foxo1 (Forkhead box protein O1) induces transcription of A0A8I5ZXQ4 [TFactS, DoRothEA confidence D; PMID 12351634]
Hhex represses transcription of A0A8I5ZXQ4 [GEREDB; PMID 16936074]
Transcription factors without a cited paper, each regulates transcription of A0A8I5ZXQ4: A0A8I5ZMQ8, Egr1, Epas1, Esr1, Ets1, Fos, Gata2, Prdm14, Tfap2c [PAZAR, DoRothEA confidence D]; A0A8I6ADX8, A6HIJ2, B0BMU5, Foxp1, Hes1, Mef2a, Pax5, Pou4f2, Rara, Six5, Sox9, Stat5b, Tcf3, Twist1 [ReMap, DoRothEA confidence D]; A0A8I6ASJ8, Setdb1, Trim28 [ENCODE-proximal]; A6IHU9, Gata3, Runx1, Spi1, Tal1 [PAZAR, ReMap, DoRothEA confidence B]; A6IUK8, A6K0R2 [HOCOMOCO, JASPAR, ReMap, DoRothEA confidence C]; A6KC47 [HOCOMOCO, PAZAR, DoRothEA confidence C]; Bcl11a, Runx2 [ARACNe-GTEx, ReMap, DoRothEA confidence C]; Ep300 [ENCODE-distal]; Meis1, Mxi1 [HOCOMOCO, ReMap, DoRothEA confidence C]; Tead4 [JASPAR, ReMap, DoRothEA confidence C]